# Amino sugar and nucleotide sugar metabolism - Orrella marina
KEGG pathway boz00520
Organism: Orrella marina (Prokaryotes > Bacteria > Betaproteobacteria > Orrella)
Derived from the reference map by orthology, which does not show that the pathway is active here.
Class: Metabolism > Glycan biosynthesis and metabolism

UDP-MurNAc biosynthesis, Fru-6P => UDP-MurNAc (module M00995, complete in this genome)
1) D-Fructose 6-phosphate => D-Glucosamine 6-phosphate. L-Glutamine + D-Fructose 6-phosphate <=> L-Glutamate + D-Glucosamine 6-phosphate (R00768, EC 2.6.1.16). Catalysed by glutamine---fructose-6-phosphate transaminase (isomerizing): glmS (DBV39_15625).
2) D-Glucosamine 6-phosphate <=> alpha-D-Glucosamine 1-phosphate. alpha-D-Glucosamine 1-phosphate <=> D-Glucosamine 6-phosphate (R02060, EC 5.4.2.10). Catalysed by phosphoglucosamine mutase: DBV39_17970.
3) alpha-D-Glucosamine 1-phosphate => N-Acetyl-alpha-D-glucosamine 1-phosphate. Acetyl-CoA + alpha-D-Glucosamine 1-phosphate <=> CoA + N-Acetyl-alpha-D-glucosamine 1-phosphate (R05332, EC 2.3.1.157). Catalysed by bifunctional UDP-N-acetylglucosamine pyrophosphorylase / glucosamine-1-phosphate N-acetyltransferase: glmU (DBV39_15610).
4) N-Acetyl-alpha-D-glucosamine 1-phosphate => UDP-N-acetyl-alpha-D-glucosamine. UTP + N-Acetyl-alpha-D-glucosamine 1-phosphate <=> Diphosphate + UDP-N-acetyl-alpha-D-glucosamine (R00416, EC 2.7.7.23). Catalysed by bifunctional UDP-N-acetylglucosamine pyrophosphorylase / glucosamine-1-phosphate N-acetyltransferase: glmU.
5) UDP-N-acetyl-alpha-D-glucosamine => UDP-N-acetyl-3-(1-carboxyvinyl)-D-glucosamine. Phosphoenolpyruvate + UDP-N-acetyl-alpha-D-glucosamine <=> UDP-N-acetyl-3-(1-carboxyvinyl)-D-glucosamine + Orthophosphate (R00660, EC 2.5.1.7). Catalysed by UDP-N-acetylglucosamine 1-carboxyvinyltransferase: murA (DBV39_15475).
6) UDP-N-acetyl-3-(1-carboxyvinyl)-D-glucosamine => UDP-N-acetylmuramate. UDP-N-acetylmuramate + NAD+ <=> UDP-N-acetyl-3-(1-carboxyvinyl)-D-glucosamine + NADH + H+ (R03191, EC 1.3.1.98). Catalysed by UDP-N-acetylmuramate dehydrogenase: DBV39_11160. Alternatively: UDP-N-acetylmuramate + NADP+ <=> UDP-N-acetyl-3-(1-carboxyvinyl)-D-glucosamine + NADPH + H+ (R03192, EC 1.3.1.98). Catalysed by UDP-N-acetylmuramate dehydrogenase: DBV39_11160.

UDP-MurNAc biosynthesis, anhMurNAc => UDP-MurNAc (module M00996, complete in this genome)
1) 1,6-Anhydro-N-acetyl-beta-muramate => N-Acetylmuramic acid 6-phosphate. ATP + 1,6-Anhydro-N-acetyl-beta-muramate + H2O <=> ADP + N-Acetylmuramic acid 6-phosphate (R12755, EC 2.7.1.170). Catalysed by anhydro-N-acetylmuramic acid kinase: DBV39_17195.
2) N-Acetylmuramic acid 6-phosphate => N-Acetylmuramate. N-Acetylmuramic acid 6-phosphate + H2O <=> N-Acetylmuramate + Orthophosphate (R11785, EC 3.1.3.105). Catalysed by N-acetyl-D-muramate 6-phosphate phosphatase: DBV39_10390.
3) N-Acetylmuramate => N-Acetylmuramic acid alpha-1-phosphate. N-Acetylmuramate + ATP <=> N-Acetylmuramic acid alpha-1-phosphate + ADP (R11024, EC 2.7.1.221). Catalysed by N-acetylmuramate 1-kinase: DBV39_17685.
4) N-Acetylmuramic acid alpha-1-phosphate => UDP-N-acetylmuramate. N-Acetylmuramic acid alpha-1-phosphate + UTP <=> UDP-N-acetylmuramate + Diphosphate (R11025, EC 2.7.7.99). Catalysed by N-acetyl-alpha-D-muramate 1-phosphate uridylyltransferase: DBV39_17680.

UDP-GlcA/GalA biosynthesis, UDP-Glc => UDP-GlcA => UDP-GalA (module M00999, complete in this genome)
1) UDP-glucose => UDP-glucuronate. UDP-glucose + H2O + 2 NAD+ <=> UDP-glucuronate + 2 NADH + 2 H+ (R00286, EC 1.1.1.22). Catalysed by UDPglucose 6-dehydrogenase: DBV39_16170, DBV39_04155, DBV39_04175, DBV39_01260.
2) UDP-glucuronate <=> UDP-D-galacturonate (R01385, EC 5.1.3.6). Catalysed by UDP-glucuronate 4-epimerase: DBV39_16165.

GDP-Man biosynthesis, Fru-6P => GDP-Man (module M01000, partly present)
1) D-Fructose 6-phosphate <=> D-Mannose 6-phosphate. D-Mannose 6-phosphate <=> D-Fructose 6-phosphate (R00772, EC 5.3.1.8). Catalysed by mannose-1-phosphate guanylyltransferase / mannose-6-phosphate isomerase: DBV39_13765.
2) D-Mannose 6-phosphate <=> D-Mannose 1-phosphate. Reaction R01818. No gene is listed for this step.
3) D-Mannose 1-phosphate <=> GDP-mannose. GTP + D-Mannose 1-phosphate <=> Diphosphate + GDP-mannose (R00885, EC 2.7.7.13). Catalysed by mannose-1-phosphate guanylyltransferase / mannose-6-phosphate isomerase: DBV39_13765.

Further reactions
  D-Glucose 1-phosphate <=> UDP-glucose. UTP + D-Glucose 1-phosphate <=> Diphosphate + UDP-glucose (R00289, EC 2.7.7.9). Catalysed by UTP--glucose-1-phosphate uridylyltransferase: galU (DBV39_18270).
  UDP-N-acetyl-alpha-D-glucosamine <=> UDP-N-acetyl-D-mannosamine (R00420, EC 5.1.3.14). Catalysed by UDP-N-acetylglucosamine 2-epimerase (non-hydrolysing): DBV39_01225.
  Chitin => N-Acetyl-D-glucosamine. Chitin + H2O <=> N-Acetyl-D-glucosamine + Chitin (R01206, EC 3.2.1.14). Catalysed by chitinase: DBV39_04455.
  N-Acetyl-D-glucosamine => N-Acetyl-alpha-D-glucosamine 1-phosphate. N-Acetyl-D-glucosamine + ATP <=> N-Acetyl-alpha-D-glucosamine 1-phosphate + ADP (R08968, EC 2.7.1.162, 2.7.1.-). Catalysed by N-acetylmuramate 1-kinase: DBV39_17685.
  Chitin => Chitobiose. Chitin + H2O <=> Chitobiose + Chitin (R02334, EC 3.2.1.14). Catalysed by chitinase: DBV39_04455.
  Chitobiose => N-Acetyl-D-glucosamine. Chitobiose + H2O <=> 2 N-Acetyl-D-glucosamine (R00022, EC 3.2.1.52). Catalysed by beta-N-acetylhexosaminidase: DBV39_07350.
  alpha-D-Glucose 6-phosphate <=> beta-D-Fructose 6-phosphate (R02740, EC 5.3.1.9). Catalysed by glucose-6-phosphate isomerase: DBV39_12260.
  alpha-D-Glucose 6-phosphate <=> D-Fructose 6-phosphate (R13199, EC 5.3.1.9). Catalysed by glucose-6-phosphate isomerase: DBV39_12260.
  D-Glucose 1-phosphate <=> CDP-glucose. CTP + D-Glucose 1-phosphate <=> Diphosphate + CDP-glucose (R00956, EC 2.7.7.33). Catalysed by glucose-1-phosphate cytidylyltransferase: rfbF (DBV39_04145).
  D-Mannose => D-Mannose 6-phosphate. Protein N(pi)-phospho-L-histidine + D-Mannose <=> Protein histidine + D-Mannose 6-phosphate (R02630, EC 2.7.1.191). Catalysed by mannose PTS system EIIA component: DBV39_04735.
  GDP-L-fucose <=> GDP-4-dehydro-6-deoxy-D-mannose. GDP-L-fucose + NADP+ <=> GDP-4-dehydro-6-deoxy-D-mannose + NADPH + H+ (R05692, EC 1.1.1.271). Catalysed by GDP-L-fucose synthase: DBV39_10670, DBV39_04090.
  D-Fructose => D-Fructose 6-phosphate. ATP + D-Fructose <=> ADP + D-Fructose 6-phosphate (R00760, EC 2.7.1.4). Catalysed by fructokinase: DBV39_12905.

Other genes on the map
  DBV39_01230: UDP-N-acetyl-D-mannosamine dehydrogenase [K02472; EC 1.1.1.336]
  DBV39_10665: nucleotide sugar dehydrogenase [K02472; EC 1.1.1.336]
  DBV39_16160: Vi polysaccharide biosynthesis UDP-N-acetylglucosamine C-6 dehydrogenase TviB [K02474; EC 1.1.1.136, 1.1.1.-]
  DBV39_04055: UDP-glucose 4-epimerase [K15894; EC 4.2.1.115]
  gmd (DBV39_04085): GDP-mannose 4,6-dehydratase [K01711; EC 4.2.1.47]
  rfbG (DBV39_04140): CDP-glucose 4,6-dehydratase [K01709; EC 4.2.1.45]
  DBV39_04135: lipopolysaccharide biosynthesis protein RfbH [K12452; EC 1.17.1.1]
  DBV39_07150: CDP-6-deoxy-delta-3,4-glucoseen reductase [K00523; EC 1.17.1.1]
  DBV39_04150: NAD(P)H-flavin reductase [K00523; EC 1.17.1.1]

Modules complete in this genome
  UDP-GlcNAc biosynthesis, prokaryotes, Fru-6P => UDP-GlcNAc (M00909)
  UDP-MurNAc biosynthesis, Fru-6P => UDP-MurNAc (M00995)
  UDP-GlcA/GalA biosynthesis, UDP-Glc => UDP-GlcA => UDP-GalA (M00999)
  UDP-MurNAc biosynthesis, anhMurNAc => UDP-MurNAc (M00996)
